2775496.3 (emmamglass/ProbioticsAndWomensHealth): Xylene degradation
Organism: Mycobacterium senriense
8 reactions and 7 genes.
The model file names no subsystems; reactions are grouped by the subsystem or pathway that their identifiers have in BiGG, VMH, KEGG or MetaCyc, so a group may be only a fragment of its pathway.
Identifiers like mav:MAV_5083 are KEGG genes, often of other species, which seem to stand in for this genome's matching genes.

1. rxn03603 (rxn03603_c), EC 1.14.12.-
   Toluate + NADPH + O2 + H+ => 4-Methylcyclohexa-3,5-diene-1,2-cis-diol-1-carboxylic acid + NADP  (cytosol)
   Genes: mav:MAV_5083 or bbx:BBS798_3915 or mthn:4412656_00399

2. rxn03728 (rxn03728_c), EC 1.14.12.-
   o-Toluate + NADH + O2 + H+ => 1,2-Dihydroxy-6-methylcyclohexa-3,5-dienecarboxylate + NAD  (cytosol)
   Genes: mav:MAV_5083 or bbx:BBS798_3915 or mthn:4412656_00399

3. benzoate 1,2-dioxygenase (rxn03602_c), EC 1.14.12.-
   NADH + O2 + H+ + Toluate => 4-Methylcyclohexa-3,5-diene-1,2-cis-diol-1-carboxylic acid + NAD  (cytosol)
   Genes: mav:MAV_5083 or bbx:BBS798_3915 or mthn:4412656_00399

4. benzoate 1,2-dioxygenase (rxn03936_c), EC 1.14.12.-
   m-toluate + NADH + O2 + H+ => 1,2-Dihydroxy-3-methylcyclohexa-3,5-dienecarboxylate + NAD  (cytosol)
   Genes: mav:MAV_5083 or bbx:BBS798_3915 or mthn:4412656_00399

5. 4-Methylcatechol:oxygen 2,3-oxidoreductase(decyclizing) (rxn03607_c), EC 1.13.11.2
   4-Methylcatechol + O2 => 2-Hydroxy-5-methyl-cis,cis-muconic semialdehyde + H+  (cytosol)
   Genes: mmm:W7S_08125 or pna:Pnap_0614

6. 2-Hydroxy-5-methyl-cis,cis-muconic-semialdehyde formylhydrolase (rxn04096_c), EC 3.7.1.9
   2-Hydroxy-5-methyl-cis,cis-muconic semialdehyde + H2O => 2-Hydroxy-cis-hex-2,4-dienoate + Formate + H+  (cytosol)
   Genes: mid:MIP_01280

7. 2-Hydroxy-5-Methyl-Cis,Cis-Muconic Semialdehyde:Nad+ 6-Oxidoreductase (rxn03654_c), EC 1.2.1.32
   H2O + NAD + 2-Hydroxy-5-methyl-cis,cis-muconic semialdehyde <=> 2-Hydroxy-5-methyl-cis,cis-muconate + NADH + 2 H+  (cytosol)
   Genes: lug:FPZ22_13395

8. 3-Methylcatechol:oxygen 2,3-oxidoreductase(decyclizing) (rxn02861_c), EC 1.13.11.2
   3-Methylcatechol + O2 => 2-Hydroxy-6-oxo-hept-2,4-dienoate + H+  (cytosol)
   Genes: mmm:W7S_08125 or pna:Pnap_0614

Genes: mav:MAV_5083, bbx:BBS798_3915, mthn:4412656_00399, mid:MIP_01280, mmm:W7S_08125, pna:Pnap_0614, lug:FPZ22_13395